Folate biosynthesis - Planococcus dechangensis
KEGG pathway pdec00790
Organism: Planococcus dechangensis (Prokaryotes > Bacteria > Bacilli > Planococcus)
Projected from a reference pathway through KEGG orthologs, so not all of it need apply to this organism.
Class: Metabolism > Metabolism of cofactors and vitamins

Tetrahydrofolate biosynthesis, GTP => THF (module M00126, complete in this genome):
(1) GTP => Formamidopyrimidine nucleoside triphosphate. GTP + H2O <=> Formamidopyrimidine nucleoside triphosphate (R00428, EC 3.5.4.16). Catalysed by GTP cyclohydrolase IA: folE (H1Q58_09375).
(2) Formamidopyrimidine nucleoside triphosphate => 2,5-Diaminopyrimidine nucleoside triphosphate. Formamidopyrimidine nucleoside triphosphate + H2O <=> 2,5-Diaminopyrimidine nucleoside triphosphate + Formate (R05046, EC 3.5.4.16). Catalysed by GTP cyclohydrolase IA: folE.
(3) 2,5-Diaminopyrimidine nucleoside triphosphate <=> 2,5-Diamino-6-(5'-triphosphoryl-3',4'-trihydroxy-2'-oxopentyl)-amino-4-oxopyrimidine (R05048, EC 3.5.4.16). Catalysed by GTP cyclohydrolase IA: folE.
(4) 2,5-Diamino-6-(5'-triphosphoryl-3',4'-trihydroxy-2'-oxopentyl)-amino-4-oxopyrimidine => 7,8-Dihydroneopterin 3'-triphosphate. 7,8-Dihydroneopterin 3'-triphosphate + H2O <=> 2,5-Diamino-6-(5'-triphosphoryl-3',4'-trihydroxy-2'-oxopentyl)-amino-4-oxopyrimidine (R04639, EC 3.5.4.16). Catalysed by GTP cyclohydrolase IA: folE.
(5) 7,8-Dihydroneopterin 3'-triphosphate => Dihydroneopterin phosphate. Reaction R04638. No gene is listed for this step.
(6) Dihydroneopterin phosphate => 7,8-Dihydroneopterin. Reaction R04621. No gene is listed for this step.
Alternative to steps 5-6: 7,8-Dihydroneopterin 3'-triphosphate => 7,8-Dihydroneopterin. 7,8-Dihydroneopterin 3'-triphosphate + 3 H2O <=> 7,8-Dihydroneopterin + 3 Orthophosphate (R04620, EC 3.1.3.1). Catalysed by alkaline phosphatase: H1Q58_15905.
(7) 7,8-Dihydroneopterin => 6-(Hydroxymethyl)-7,8-dihydropterin. 7,8-Dihydroneopterin <=> Glycolaldehyde + 6-(Hydroxymethyl)-7,8-dihydropterin (R03504, EC 4.1.2.25). Catalysed by 7,8-dihydroneopterin aldolase/epimerase/oxygenase: folB (H1Q58_00370).
(8) 6-(Hydroxymethyl)-7,8-dihydropterin => 6-Hydroxymethyl-7,8-dihydropterin diphosphate. ATP + 6-(Hydroxymethyl)-7,8-dihydropterin <=> AMP + 6-Hydroxymethyl-7,8-dihydropterin diphosphate (R03503, EC 2.7.6.3). Catalysed by 2-amino-4-hydroxy-6-hydroxymethyldihydropteridine diphosphokinase: folK (H1Q58_00375).
(9) From the product of step 7: 6-(Hydroxymethyl)-7,8-dihydropterin => Dihydropteroate. 6-(Hydroxymethyl)-7,8-dihydropterin + 4-Aminobenzoate <=> Dihydropteroate + H2O (R03066, EC 2.5.1.15). Catalysed by dihydropteroate synthase: folP (H1Q58_00365).
(10) From the product of step 8: 6-Hydroxymethyl-7,8-dihydropterin diphosphate => Dihydropteroate. 6-Hydroxymethyl-7,8-dihydropterin diphosphate + 4-Aminobenzoate <=> Diphosphate + Dihydropteroate (R03067, EC 2.5.1.15). Catalysed by dihydropteroate synthase: folP.
(11) Dihydropteroate => Dihydrofolate. ATP + Dihydropteroate + L-Glutamate <=> ADP + Orthophosphate + Dihydrofolate (R02237, EC 6.3.2.12, 6.3.2.17). Catalysed by dihydrofolate synthase / folylpolyglutamate synthase: H1Q58_06940.
(12) Dihydrofolate <=> Tetrahydrofolate. Tetrahydrofolate + NAD+ <=> Dihydrofolate + NADH + H+ (R00936, EC 1.5.1.3). Catalysed by dihydrofolate reductase: H1Q58_08955. Alternatively: Tetrahydrofolate + NADP+ <=> Dihydrofolate + NADPH + H+ (R00939, EC 1.5.1.3). Catalysed by dihydrofolate reductase: H1Q58_08955.

PreQ1 biosynthesis, GTP => 7-Aminomethyl-7-deazaguanine (module M00988, complete in this genome):
(1) GTP => Formamidopyrimidine nucleoside triphosphate. Reaction R00428 (folE), as in step 1 of module M00126.
(2) Formamidopyrimidine nucleoside triphosphate => 2,5-Diaminopyrimidine nucleoside triphosphate. Reaction R05046 (folE), as in step 2 of module M00126.
(3) 2,5-Diaminopyrimidine nucleoside triphosphate => 2,5-Diamino-6-(5'-triphosphoryl-3',4'-trihydroxy-2'-oxopentyl)-amino-4-oxopyrimidine. Reaction R05048 (folE), as in step 3 of module M00126.
(4) 2,5-Diamino-6-(5'-triphosphoryl-3',4'-trihydroxy-2'-oxopentyl)-amino-4-oxopyrimidine => 7,8-Dihydroneopterin 3'-triphosphate. Reaction R04639 (folE), as in step 4 of module M00126.
(5) 7,8-Dihydroneopterin 3'-triphosphate => 6-Carboxy-5,6,7,8-tetrahydropterin. 7,8-Dihydroneopterin 3'-triphosphate + H2O <=> 6-Carboxy-5,6,7,8-tetrahydropterin + Acetaldehyde + Triphosphate (R09959, EC 4.1.2.50). Catalysed by 6-pyruvoyltetrahydropterin/6-carboxytetrahydropterin synthase: queD (H1Q58_06505).
(6) 6-Carboxy-5,6,7,8-tetrahydropterin => 7-Carboxy-7-carbaguanine. 6-Carboxy-5,6,7,8-tetrahydropterin <=> 7-Carboxy-7-carbaguanine + Ammonia (R10002, EC 4.3.99.3). Catalysed by 7-carboxy-7-deazaguanine synthase: queE (H1Q58_06500).
(7) 7-Carboxy-7-carbaguanine => 7-Cyano-7-carbaguanine. 2 ATP + Ammonia + 7-Carboxy-7-carbaguanine <=> 2 AMP + 2 Diphosphate + 7-Cyano-7-carbaguanine (R09978, EC 6.3.4.20). Catalysed by 7-cyano-7-deazaguanine synthase: queC (H1Q58_06510).
(8) 7-Cyano-7-carbaguanine => 7-Aminomethyl-7-carbaguanine. 7-Aminomethyl-7-carbaguanine + 2 NADP+ <=> 7-Cyano-7-carbaguanine + 2 NADPH + 2 H+ (R07605, EC 1.7.1.13). Catalysed by 7-cyano-7-deazaguanine reductase: queF (H1Q58_01440).

Further reactions:
GTP => 2,5-Diamino-6-(5-phospho-D-ribosylamino)pyrimidin-4(3H)-one. GTP + 4 H2O <=> Formate + 2,5-Diamino-6-(5-phospho-D-ribosylamino)pyrimidin-4(3H)-one + 2 Orthophosphate (R00425, EC 3.5.4.25). Catalysed by 3,4-dihydroxy 2-butanone 4-phosphate synthase / GTP cyclohydrolase II: H1Q58_02215.
7,8-Dihydroneopterin 3'-triphosphate => 6-Pyruvoyltetrahydropterin. 7,8-Dihydroneopterin 3'-triphosphate <=> 6-Pyruvoyltetrahydropterin + Triphosphate (R04286, EC 4.2.3.12). Catalysed by 6-pyruvoyltetrahydropterin/6-carboxytetrahydropterin synthase: queD.
7,8-Dihydroneopterin => 7,8-Dihydroxanthopterin. 7,8-Dihydroneopterin + Oxygen <=> 7,8-Dihydroxanthopterin + Formate + Glycolaldehyde (R11037, EC 1.13.11.81). Catalysed by 7,8-dihydroneopterin aldolase/epimerase/oxygenase: folB.
7,8-Dihydroneopterin <=> 7,8-Dihydromonapterin (R11073, EC 5.1.99.8). Catalysed by 7,8-dihydroneopterin aldolase/epimerase/oxygenase: folB.
Dihydrofolate <=> Folate. Dihydrofolate + NAD+ <=> Folate + NADH + H+ (R02235, EC 1.5.1.3). Catalysed by dihydrofolate reductase: H1Q58_08955.
Folate => Tetrahydrofolate. Tetrahydrofolate + 2 NAD+ <=> Folate + 2 NADH + 2 H+ (R00937, EC 1.5.1.3). Catalysed by dihydrofolate reductase: H1Q58_08955.
Tetrahydrofolate <=> THF-L-glutamate. ATP + Tetrahydrofolate + L-Glutamate <=> ADP + Orthophosphate + THF-L-glutamate (R00942, EC 6.3.2.17). Catalysed by dihydrofolate synthase / folylpolyglutamate synthase: H1Q58_06940.
Folate => Tetrahydrofolate. Tetrahydrofolate + 2 NADP+ <=> Folate + 2 NADPH + 2 H+ (R00940, EC 1.5.1.3). Catalysed by dihydrofolate reductase: H1Q58_08955.
Dihydrofolate <=> Folate. Dihydrofolate + NADP+ <=> Folate + NADPH + H+ (R02236, EC 1.5.1.3). Catalysed by dihydrofolate reductase: H1Q58_08955.
7,8-Dihydrobiopterin => Tetrahydrobiopterin. Tetrahydrobiopterin + NADP+ <=> 7,8-Dihydrobiopterin + NADPH + H+ (R11765, EC 1.5.1.3). Catalysed by dihydrofolate reductase: H1Q58_08955.
Chorismate => 4-Amino-4-deoxychorismate. Chorismate + L-Glutamine <=> 4-Amino-4-deoxychorismate + L-Glutamate (R01716, EC 2.6.1.85). Catalysed by para-aminobenzoate synthetase component II: H1Q58_15670; para-aminobenzoate synthetase / 4-amino-4-deoxychorismate lyase: pabB (H1Q58_15665).
4-Amino-4-deoxychorismate => 4-Aminobenzoate. 4-Amino-4-deoxychorismate <=> 4-Aminobenzoate + Pyruvate (R05553, EC 4.1.3.38). Catalysed by para-aminobenzoate synthetase / 4-amino-4-deoxychorismate lyase: pabB.
THF-polyglutamate <=> THF-polyglutamate. ATP + THF-polyglutamate(n) + L-Glutamate <=> ADP + Orthophosphate + THF-polyglutamate(n+1) (R04241, EC 6.3.2.17). Catalysed by dihydrofolate synthase / folylpolyglutamate synthase: H1Q58_06940.

Modules complete in this genome:
Tetrahydrofolate biosynthesis, GTP => THF (M00126)
PreQ1 biosynthesis, GTP => 7-Aminomethyl-7-deazaguanine (M00988)
